L-homocysteine biosynthesis in Streptomyces malaysiense

Class: Amino-acid biosynthesis. Proteins placed by automatic annotation (unreviewed entries).

Sub-pathway: L-homocysteine from S-adenosyl-L-homocysteine
Step 1 of 1: adenosylhomocysteinase (EC 3.13.2.1). Genes: ahcY (VT52_027345, A0A1J4PTZ2)
  S-adenosyl-L-homocysteine + H2O = L-homocysteine + adenosine [RHEA:21708]
